Gluconeogenesis in Brevibacterium luteolum

Class: Carbohydrate biosynthesis. Proteins placed by automatic annotation (unreviewed entries).

Member: phosphoenolpyruvate carboxykinase (GTP) (EC 4.1.1.32). Genes: pckG (CJ198_03780, A0A2N6PIF4)
  oxaloacetate + GTP = phosphoenolpyruvate + GDP + CO2 [RHEA:10388]
Member: fructose-bisphosphatase (EC 3.1.3.11). Genes: glpX (CJ198_12290, A0A2N6PF52)
  beta-D-fructose 1,6-bisphosphate + H2O = beta-D-fructose 6-phosphate + phosphate [RHEA:11064]
Member: triose-phosphate isomerase (EC 5.3.1.1). Genes: tpiA (CJ198_01835, A0A2N6PKU3)
  D-glyceraldehyde 3-phosphate = dihydroxyacetone phosphate [RHEA:18585]
Member: pyruvate carboxylase (EC 6.4.1.1). Genes: CJ198_01295 (A0A2N6PKH9)
  hydrogencarbonate + pyruvate + ATP = oxaloacetate + ADP + phosphate + H(+) [RHEA:20844]
